Response to heavy metals

Organism: Citrus sinensis
Source: Plant Reactome R-CSI-9618278; GO: response to abiotic stimulus (GO:0009628)

Inferred computationally, by protein orthology, from the curated rice pathway; names of forms and residue numbers follow that pathway's proteins.

Part of: Responses to stimuli: abiotic stimuli and stresses
Sub-pathways:
- Arsenic uptake and detoxification
- Response to Aluminum stress

Genes (sub-pathways included) (64): orange1.1g006489m, orange1.1g007152m, orange1.1g007337m, orange1.1g008952m, orange1.1g008955m, orange1.1g008962m, orange1.1g008970m, orange1.1g009002m, orange1.1g009104m, orange1.1g009128m, orange1.1g009442m, orange1.1g009778m, orange1.1g010076m, orange1.1g010112m, orange1.1g010159m, orange1.1g010190m, orange1.1g010194m, orange1.1g010212m, orange1.1g010396m, orange1.1g010427m, orange1.1g010889m, orange1.1g013769m, orange1.1g014053m, orange1.1g014152m, orange1.1g015133m, orange1.1g016122m, orange1.1g016652m, orange1.1g017516m, orange1.1g018895m, orange1.1g019681m, orange1.1g021798m, orange1.1g022337m, orange1.1g022966m, orange1.1g023021m, orange1.1g023069m, orange1.1g023107m, orange1.1g023108m, orange1.1g023140m, orange1.1g023162m, orange1.1g023174m, orange1.1g023184m, orange1.1g023308m, orange1.1g023370m, orange1.1g024149m, orange1.1g024444m, orange1.1g024490m, orange1.1g024687m, orange1.1g025168m, orange1.1g025209m, orange1.1g026947m, orange1.1g027080m, orange1.1g027103m, orange1.1g027490m, orange1.1g027840m, orange1.1g028140m, orange1.1g028149m, orange1.1g028158m, orange1.1g028760m, orange1.1g028768m, orange1.1g028859m, orange1.1g042372m, orange1.1g045073m, orange1.1g046511m, orange1.1g046667m